A KEGG organism pathway
Organism: Felis catus (domestic cat) (Eukaryotes > Animals > Mammals > Carnivora)
Derived from the reference map by orthology, which does not show that the pathway is active here.

## Reaction sequence 1
(1) trans,trans-Farnesyl diphosphate => Presqualene diphosphate. 2 trans,trans-Farnesyl diphosphate <=> Diphosphate + Presqualene diphosphate (R00702, EC 2.5.1.21). Catalysed by farnesyl-diphosphate farnesyltransferase: FDFT1 (101084620).
(2) Presqualene diphosphate => Squalene. Presqualene diphosphate + NADPH + H+ <=> Diphosphate + Squalene + NADP+ (R02872, EC 2.5.1.21). Catalysed by farnesyl-diphosphate farnesyltransferase: FDFT1.
(3) Squalene => (S)-2,3-Epoxysqualene. Squalene + Oxygen + [Reduced NADPH---hemoprotein reductase] <=> (S)-2,3-Epoxysqualene + [Oxidized NADPH---hemoprotein reductase] + H2O (R02874, EC 1.14.14.17). Catalysed by squalene monooxygenase: SQLE (101086537).
(4) (S)-2,3-Epoxysqualene <=> Lanosterol (R03199, EC 5.4.99.7). Catalysed by lanosterol synthase: LSS (101080651).
(5) Lanosterol => 4,4-Dimethyl-5alpha-cholesta-8,14,24-trien-3beta-ol. Lanosterol + 3 [Reduced NADPH---hemoprotein reductase] + 3 Oxygen <=> 4,4-Dimethyl-5alpha-cholesta-8,14,24-trien-3beta-ol + Formate + 3 [Oxidized NADPH---hemoprotein reductase] + 4 H2O (R05640, EC 1.14.14.154). Catalysed by sterol 14alpha-demethylase: CYP51A1 (101083499).
(6) 4,4-Dimethyl-5alpha-cholesta-8,14,24-trien-3beta-ol => 14-Demethyllanosterol. 14-Demethyllanosterol + NADP+ <=> 4,4-Dimethyl-5alpha-cholesta-8,14,24-trien-3beta-ol + NADPH + H+ (R05639, EC 1.3.1.70). Catalysed by Delta14-sterol reductase: TM7SF2 (101083545); Delta14-sterol reductase (lamin-B receptor): LBR (101085014).
(7) 14-Demethyllanosterol => 4alpha-Methylzymosterol-4-carboxylate. 14-Demethyllanosterol + 6 Ferrocytochrome b5 + 3 Oxygen + 6 H+ <=> 4alpha-Methylzymosterol-4-carboxylate + 6 Ferricytochrome b5 + 4 H2O (R07509, EC 1.14.18.9). Catalysed by methylsterol monooxygenase: MSMO1 (101096978).
(8) 4alpha-Methylzymosterol-4-carboxylate => 3-Keto-4-methylzymosterol. 4alpha-Methylzymosterol-4-carboxylate + NADP+ <=> 3-Keto-4-methylzymosterol + NADPH + H+ + CO2 (R07494, EC 1.1.1.170). Catalysed by sterol-4alpha-carboxylate 3-dehydrogenase (decarboxylating): NSDHL (101096551).
(9) 3-Keto-4-methylzymosterol => 4alpha-Methylzymosterol. 3-Keto-4-methylzymosterol + NADPH + H+ <=> 4alpha-Methylzymosterol + NADP+ (R07495, EC 1.1.1.270). Catalysed by 17beta-estradiol 17-dehydrogenase / 3beta-hydroxysteroid 3-dehydrogenase: HSD17B7 (101083482).
(10) 4alpha-Methylzymosterol => 4alpha-Carboxy-5alpha-cholesta-8,24-dien-3beta-ol. 4alpha-Methylzymosterol + 6 Ferrocytochrome b5 + 3 Oxygen + 6 H+ <=> 4alpha-Carboxy-5alpha-cholesta-8,24-dien-3beta-ol + 6 Ferricytochrome b5 + 4 H2O (R12403, EC 1.14.18.9). Catalysed by methylsterol monooxygenase: MSMO1.
(11) 4alpha-Carboxy-5alpha-cholesta-8,24-dien-3beta-ol => Zymosterone. 4alpha-Carboxy-5alpha-cholesta-8,24-dien-3beta-ol + NADP+ <=> Zymosterone + NADPH + H+ + CO2 (R12404, EC 1.1.1.170). Catalysed by sterol-4alpha-carboxylate 3-dehydrogenase (decarboxylating): NSDHL.
(12) Zymosterone => Zymosterol. Zymosterone + NADPH + H+ <=> Zymosterol + NADP+ (R12405, EC 1.1.1.270). Catalysed by 17beta-estradiol 17-dehydrogenase / 3beta-hydroxysteroid 3-dehydrogenase: HSD17B7.
(13) Zymosterol <=> 5alpha-Cholest-8-en-3beta-ol. Zymosterol + NADPH + H+ <=> 5alpha-Cholest-8-en-3beta-ol + NADP+ (R07498, EC 1.3.1.72). Catalysed by Delta24-sterol reductase: DHCR24 (101098730).
(14) 5alpha-Cholest-8-en-3beta-ol => Lathosterol. Lathosterol <=> 5alpha-Cholest-8-en-3beta-ol (R03353, EC 5.3.3.5). Catalysed by cholestenol Delta-isomerase: EBP (101094572).
(15) Lathosterol => 7-Dehydrocholesterol. Lathosterol + 2 Ferrocytochrome b5 + Oxygen + 2 H+ <=> 7-Dehydrocholesterol + 2 Ferricytochrome b5 + 2 H2O (R07215, EC 1.14.19.20). Catalysed by Delta7-sterol 5-desaturase: SC5D (101099997).
(16) 7-Dehydrocholesterol => Cholesterol. Cholesterol + NAD+ <=> 7-Dehydrocholesterol + NADH + H+ (R01451, EC 1.3.1.21). Catalysed by 7-dehydrocholesterol reductase: DHCR7 (101089143). Alternatively: Cholesterol + NADP+ <=> 7-Dehydrocholesterol + NADPH + H+ (R01456, EC 1.3.1.21). Catalysed by 7-dehydrocholesterol reductase: DHCR7.

## Reaction sequence 2
(1) 7-Dehydrocholesterol => Vitamin D3. 7-Dehydrocholesterol + hn <=> Vitamin D3 (R03311). Non-enzymatic.
(2) Vitamin D3 => Calcidiol. Calcidiol + [Oxidized NADPH---hemoprotein reductase] + H2O <=> Vitamin D3 + [Reduced NADPH---hemoprotein reductase] + Oxygen (R03611, EC 1.14.14.24). Catalysed by vitamin D 25-hydroxylase: CYP2R1 (101093889).
(3) Calcidiol => Calcitriol. Calcidiol + 2 Reduced adrenal ferredoxin + 2 H+ + Oxygen <=> Calcitriol + Oxidized adrenal ferredoxin + H2O (R03610, EC 1.14.15.18). Catalysed by calcidiol 1-monooxygenase (25-hydroxyvitamin D3 1alpha-hydroxylase): CYP27B1 (100750221).

## Further reactions
  Obtusifoliol => 4alpha-Methyl-5alpha-ergosta-8,14,24(28)-trien-3beta-ol. Obtusifoliol + 3 [Reduced NADPH---hemoprotein reductase] + 3 Oxygen <=> 4alpha-Methyl-5alpha-ergosta-8,14,24(28)-trien-3beta-ol + Formate + 3 [Oxidized NADPH---hemoprotein reductase] + 4 H2O (R05731, EC 1.14.14.154). Catalysed by sterol 14alpha-demethylase: CYP51A1.
  4alpha-Methyl-5alpha-ergosta-8,14,24(28)-trien-3beta-ol => 4alpha-Methylfecosterol. 4alpha-Methyl-5alpha-ergosta-8,14,24(28)-trien-3beta-ol + NADPH + H+ <=> 4alpha-Methylfecosterol + NADP+ (R07483, EC 1.3.1.70). Catalysed by Delta14-sterol reductase: TM7SF2.
  4alpha-Methylfecosterol <=> 24-Methylenelophenol (R07484, EC 5.3.3.5). Catalysed by cholestenol Delta-isomerase: EBP.
  Delta7-Avenasterol => 5-Dehydroavenasterol. Delta7-Avenasterol + 2 Ferrocytochrome b5 + Oxygen + 2 H+ <=> 5-Dehydroavenasterol + 2 Ferricytochrome b5 + 2 H2O (R07486, EC 1.14.19.20). Catalysed by Delta7-sterol 5-desaturase: SC5D.
  5-Dehydroavenasterol <=> Isofucosterol (R07487, EC 1.3.1.21). Catalysed by 7-dehydrocholesterol reductase: DHCR7.
  Isofucosterol => beta-Sitosterol. Isofucosterol + NADPH + H+ <=> beta-Sitosterol + NADP+ (R07488, EC 1.3.1.-). Catalysed by Delta24-sterol reductase: DHCR24.
  Episterol => 5-Dehydroepisterol. Episterol + 2 Ferrocytochrome b5 + Oxygen + 2 H+ <=> 5-Dehydroepisterol + 2 Ferricytochrome b5 + 2 H2O (R07491, EC 1.14.19.20). Catalysed by Delta7-sterol 5-desaturase: SC5D.
  5-Dehydroepisterol <=> 24-Methylenecholesterol (R07492, EC 1.3.1.21). Catalysed by 7-dehydrocholesterol reductase: DHCR7.
  24-Methylenecholesterol => Campesterol. 24-Methylenecholesterol + NADPH + H+ <=> Campesterol + NADP+ (R07493, EC 1.3.1.-). Catalysed by Delta24-sterol reductase: DHCR24.
  Episterol => 5,7,24(28)-Ergostatrienol. Episterol + 2 Ferrocytochrome b5 + Oxygen + 2 H+ <=> 5,7,24(28)-Ergostatrienol + 2 Ferricytochrome b5 + 2 H2O (R07505). Catalysed by Delta7-sterol 5-desaturase: SC5D.
  24-Methylenecholesterol => 24-epi-Campesterol. 24-Methylenecholesterol + NADPH + H+ <=> 24-epi-Campesterol + NADP+ (R11096, EC 1.3.1.-). Catalysed by Delta24-sterol reductase: DHCR24.
  Lanosterol <=> 24,25-Dihydrolanosterol. Lanosterol + NADPH + H+ <=> 24,25-Dihydrolanosterol + NADP+ (R03689, EC 1.3.1.72). Catalysed by Delta24-sterol reductase: DHCR24.
  Lanosterol => 4,4-Dimethyl-5alpha-cholesta-8,14,24-trien-3beta-ol. Lanosterol + 6 Reduced ferredoxin + 6 H+ + 3 Oxygen <=> 4,4-Dimethyl-5alpha-cholesta-8,14,24-trien-3beta-ol + Formate + 6 Oxidized ferredoxin + 4 H2O (R12323, EC 1.14.15.36). Catalysed by sterol 14alpha-demethylase: CYP51A1.
  14-Demethyllanosterol <=> 4,4-Dimethyl-5alpha-cholesta-8-en-3beta-ol. 14-Demethyllanosterol + NADPH + H+ <=> 4,4-Dimethyl-5alpha-cholesta-8-en-3beta-ol + NADP+ (R07499, EC 1.3.1.72). Catalysed by Delta24-sterol reductase: DHCR24.
  Zymosterol <=> 5alpha-Cholesta-7,24-dien-3beta-ol (R04804, EC 5.3.3.5). Catalysed by cholestenol Delta-isomerase: EBP.
  7-Dehydrodesmosterol <=> 7-Dehydrocholesterol. 7-Dehydrodesmosterol + NADPH + H+ <=> 7-Dehydrocholesterol + NADP+ (R07507, EC 1.3.1.72). Catalysed by Delta24-sterol reductase: DHCR24.
  Lathosterol <=> 5alpha-Cholesta-7,24-dien-3beta-ol. Lathosterol + NADP+ <=> 5alpha-Cholesta-7,24-dien-3beta-ol + NADPH + H+ (R05703, EC 1.3.1.72). Catalysed by Delta24-sterol reductase: DHCR24.
  Cholesterol <=> Desmosterol. Cholesterol + NADP+ <=> Desmosterol + H+ + NADPH (R01457, EC 1.3.1.72). Catalysed by Delta24-sterol reductase: DHCR24.
  Cholesterol <=> Cholesterol ester. Acyl-CoA + Cholesterol <=> CoA + Cholesterol ester (R01461, EC 2.3.1.26). Catalysed by sterol O-acyltransferase: SOAT2 (101099223), SOAT1 (101081271).
  Cholesterol ester => Cholesterol. Cholesterol ester + H2O <=> Cholesterol + Fatty acid (R01462, EC 3.1.1.13). Catalysed by lysosomal acid lipase/cholesteryl ester hydrolase: LIPA (101094134); bile salt-stimulated lipase: CEL (101080585).
  Calcidiol => Secalciferol. Calcidiol + 2 Reduced adrenal ferredoxin + 2 H+ + Oxygen <=> Secalciferol + 2 Oxidized adrenal ferredoxin + H2O (R09516, EC 1.14.15.16). Catalysed by vitamin D3 24-hydroxylase: CYP24A1 (101096141).
  Calcitriol => Calcitetrol. Calcitriol + 2 Reduced adrenal ferredoxin + 2 H+ + Oxygen <=> Calcitetrol + 2 Oxidized adrenal ferredoxin + H2O (R09515, EC 1.14.15.16). Catalysed by vitamin D3 24-hydroxylase: CYP24A1.

## Compounds on the reference map, across all species
Cholesterol; trans,trans-Farnesyl diphosphate; Squalene; (S)-2,3-Epoxysqualene; 7-Dehydrocholesterol; Lathosterol; Calcidiol; Calcitriol; Ergosterol; Lanosterol; beta-Sitosterol; Campesterol; Desmosterol; Cycloartenol; Obtusifoliol; Cycloeucalenol; Cholesterol ester; Presqualene diphosphate; 5alpha-Cholest-8-en-3beta-ol; Fecosterol; 4alpha-Methylzymosterol; 7-Dehydrodesmosterol; 14-Demethyllanosterol; 24,25-Dihydrolanosterol; Zymosterol; 5alpha-Cholesta-7,24-dien-3beta-ol; Ergosta-5,7,22,24(28)-tetraen-3beta-ol; Vitamin D2; Stigmasterol; Vitamin D3; Secalciferol; Brassicasterol; Isofucosterol; 24-Methylidenecycloartanol; 4,4-Dimethyl-5alpha-cholesta-8,14,24-trien-3beta-ol; 4alpha-Methyl-5alpha-ergosta-8,14,24(28)-trien-3beta-ol; 24-Methylenelophenol; 24-Ethylidenelophenol; 4alpha-Methylfecosterol; Episterol; 5-Dehydroepisterol; 24-Methylenecholesterol; Delta7-Avenasterol; 5-Dehydroavenasterol; 4alpha-Methylzymosterol-4-carboxylate; 3-Keto-4-methylzymosterol; 4,4-Dimethyl-5alpha-cholesta-8-en-3beta-ol; Calcitetrol; 24-epi-Campesterol; 4alpha-Carboxy-5alpha-cholesta-8,24-dien-3beta-ol; 3beta-Hydroxy-4beta,14alpha-dimethyl-9beta,19-cyclo-5alpha-ergost-24(24(1))-en-4alpha-carboxylate; 3beta-Hydroxyergosta-7,24(24(1))-dien-4alpha-carboxylate; 4alpha-Carboxy-stigmasta-7,24(24(1))-dien-3beta-ol; Cycloeucalenone; Episterone; Avenastenone; Zymosterone

The pathway described above: Steroid biosynthesis - Felis catus (domestic cat)
KEGG pathway fca00100
Class: Metabolism > Lipid metabolism

## Modules complete in this genome
  Cholecalciferol biosynthesis (M00103)
  Cholesterol biosynthesis, FPP => cholesterol (M00101)

## Related pathways
  Primary bile acid biosynthesis; Steroid hormone biosynthesis; Terpenoid backbone biosynthesis

## References
  Koshiba K and Kamiya Y. [Atarasii Syokubutuhorumon no Kagaku] (In Japanese) Koudansya saientific:199-138 (2002)
  Morikawa T et al. Cytochrome P450 CYP710A encodes the sterol C-22 desaturase in Arabidopsis and tomato. Plant Cell 18:1008-22 (2006) doi:10.1105/tpc.105.036012
  Lange BM and Ghassemian M. Genome organization in Arabidopsis thaliana: a survey for genes involved in isoprenoid and chlorophyll metabolism. Plant Mol Biol 51:925-48 (2003) doi:10.1023/A:1023005504702
